A KEGG organism pathway
Organism: Lacipirellula limnantheis (Prokaryotes > Bacteria > Planctomycetota > Lacipirellula)
Derived from the reference map by orthology, which does not show that the pathway is active here.

Reaction sequence 1:
1. Pyruvate + Thiamin diphosphate => 2-(alpha-Hydroxyethyl)thiamine diphosphate. Pyruvate + Thiamin diphosphate <=> 2-(alpha-Hydroxyethyl)thiamine diphosphate + CO2 (R00014, EC 1.2.4.1). Catalysed by pyruvate dehydrogenase E1 component: aceE (I41_53960).
2. 2-(alpha-Hydroxyethyl)thiamine diphosphate + Enzyme N6-(lipoyl)lysine <=> [Dihydrolipoyllysine-residue acetyltransferase] S-acetyldihydrolipoyllysine + Thiamin diphosphate (R03270, EC 1.2.4.1). Catalysed by pyruvate dehydrogenase E1 component: aceE.
3. [Dihydrolipoyllysine-residue acetyltransferase] S-acetyldihydrolipoyllysine => Acetyl-CoA + Enzyme N6-(dihydrolipoyl)lysine. Acetyl-CoA + Enzyme N6-(dihydrolipoyl)lysine <=> CoA + [Dihydrolipoyllysine-residue acetyltransferase] S-acetyldihydrolipoyllysine (R02569, EC 2.3.1.12). Catalysed by pyruvate dehydrogenase E2 component (dihydrolipoyllysine-residue acetyltransferase): pdhC (I41_53970).
  Alternative to steps 1-3: Pyruvate => Acetyl-CoA. Pyruvate + CoA + NAD+ <=> Acetyl-CoA + CO2 + NADH + H+ (R00209, EC 1.2.1.104). Catalysed by pyruvate dehydrogenase E1 component: aceE; dihydrolipoyl dehydrogenase: lpdA (I41_53950); pyruvate dehydrogenase E2 component (dihydrolipoyllysine-residue acetyltransferase): pdhC. Alternatively: 2 Reduced ferredoxin + Acetyl-CoA + CO2 + 2 H+ <=> 2 Oxidized ferredoxin + Pyruvate + CoA (R01196, EC 1.2.7.1). Catalysed by pyruvate-ferredoxin/flavodoxin oxidoreductase: nifJ (I41_39090). Alternatively: Pyruvate + CoA + Oxidized flavodoxin <=> Acetyl-CoA + CO2 + Reduced flavodoxin (R10866, EC 1.2.8.1). Catalysed by pyruvate-ferredoxin/flavodoxin oxidoreductase: nifJ.
4. Enzyme N6-(dihydrolipoyl)lysine <=> Enzyme N6-(lipoyl)lysine. Enzyme N6-(dihydrolipoyl)lysine + NAD+ <=> Enzyme N6-(lipoyl)lysine + NADH + H+ (R07618, EC 1.8.1.4). Catalysed by dihydrolipoyl dehydrogenase: lpdA.

Reaction sequence 2:
1. Glycine + Lipoylprotein <=> [Protein]-S8-aminomethyldihydrolipoyllysine + CO2 (R03425, EC 1.4.4.2). Catalysed by glycine cleavage system P protein (glycine dehydrogenase) subunit 1: gcvPA (I41_46160); glycine cleavage system P protein (glycine dehydrogenase) subunit 2: gcvPB (I41_46170).
2. [Protein]-S8-aminomethyldihydrolipoyllysine + Tetrahydrofolate <=> Dihydrolipoylprotein + 5,10-Methylenetetrahydrofolate + Ammonia (R04125, EC 2.1.2.10). Catalysed by glycine cleavage system T protein (aminomethyltransferase): gcvT_2 (I41_46140).
3. Dihydrolipoylprotein <=> Lipoylprotein. Dihydrolipoylprotein + NAD+ <=> Lipoylprotein + NADH + H+ (R03815, EC 1.8.1.4). Catalysed by dihydrolipoyl dehydrogenase: lpdA.
4. From the substrate of step 2: Glycine + Tetrahydrofolate => Ammonia + 5,10-Methylenetetrahydrofolate. Glycine + Tetrahydrofolate + NAD+ <=> 5,10-Methylenetetrahydrofolate + Ammonia + CO2 + NADH + H+ (R01221, EC 1.4.1.27). Catalysed by glycine cleavage system P protein (glycine dehydrogenase) subunit 1: gcvPA; glycine cleavage system P protein (glycine dehydrogenase) subunit 2: gcvPB; dihydrolipoyl dehydrogenase: lpdA; glycine cleavage system T protein (aminomethyltransferase): gcvT_2; glycine cleavage system H protein: gcvH (I41_46150).

Reaction sequence 3 (genes listed for only part of it):
1. Octanoyl-[acp] => [Lipoyl-carrier protein E2]-N6-octanoyl-L-lysine. Reaction R12427. No gene is listed for this step.
2. [Lipoyl-carrier protein E2]-N6-octanoyl-L-lysine => Enzyme N6-(dihydrolipoyl)lysine. [Lipoyl-carrier protein E2]-N6-octanoyl-L-lysine + [Fe-S] cluster scaffold protein carrying a [4Fe-4S]2+ cluster + 2 S-Adenosyl-L-methionine + 2 Reduced [2Fe-2S] ferredoxin + 8 H+ <=> Enzyme N6-(dihydrolipoyl)lysine + [Fe-S] cluster scaffold protein + 2 Hydrogen sulfide + 4 Fe2+ + 2 L-Methionine + 2 5'-Deoxyadenosine + 2 Oxidized [2Fe-2S] ferredoxin (R12423, EC 2.8.1.8). Catalysed by lipoyl synthase: lipA (I41_29500).
3. From the substrate of step 1: Octanoyl-[acp] => [Glycine cleavage system H]-N6-octanoyl-L-lysine. Octanoyl-[acp] + Glycine cleavage system H <=> [Glycine cleavage system H]-N6-octanoyl-L-lysine + Acyl-carrier protein (R12428, EC 2.3.1.181). Catalysed by lipoyl(octanoyl) transferase: lipM (I41_46180).
4. [Glycine cleavage system H]-N6-octanoyl-L-lysine => Dihydrolipoylprotein. [Glycine cleavage system H]-N6-octanoyl-L-lysine + [Fe-S] cluster scaffold protein carrying a [4Fe-4S]2+ cluster + 2 S-Adenosyl-L-methionine + 2 Reduced [2Fe-2S] ferredoxin + 8 H+ <=> Dihydrolipoylprotein + [Fe-S] cluster scaffold protein + 2 Hydrogen sulfide + 4 Fe2+ + 2 L-Methionine + 2 5'-Deoxyadenosine + 2 Oxidized [2Fe-2S] ferredoxin (R12424, EC 2.8.1.8). Catalysed by lipoyl synthase: lipA.

Further reactions:
  2-Oxoglutarate + Thiamin diphosphate => 3-Carboxy-1-hydroxypropyl-ThPP. 2-Oxoglutarate + Thiamin diphosphate <=> 3-Carboxy-1-hydroxypropyl-ThPP + CO2 (R00621, EC 1.2.4.2). Catalysed by 2-oxoglutarate dehydrogenase E1 component: sucA (I41_41380).
  3-Carboxy-1-hydroxypropyl-ThPP + Enzyme N6-(lipoyl)lysine <=> [Dihydrolipoyllysine-residue succinyltransferase] S-succinyldihydrolipoyllysine + Thiamin diphosphate (R03316, EC 1.2.4.2). Catalysed by 2-oxoglutarate dehydrogenase E1 component: sucA.
  [Dihydrolipoyllysine-residue succinyltransferase] S-glutaryldihydrolipoyllysine => Enzyme N6-(dihydrolipoyl)lysine + Glutaryl-CoA. Glutaryl-CoA + Enzyme N6-(dihydrolipoyl)lysine <=> CoA + [Dihydrolipoyllysine-residue succinyltransferase] S-glutaryldihydrolipoyllysine (R02571, EC 2.3.1.61). Catalysed by 2-oxoglutarate dehydrogenase E2 component (dihydrolipoamide succinyltransferase): sucB (I41_41390).
  [Dihydrolipoyllysine-residue succinyltransferase] S-succinyldihydrolipoyllysine => Succinyl-CoA + Enzyme N6-(dihydrolipoyl)lysine. Succinyl-CoA + Enzyme N6-(dihydrolipoyl)lysine <=> CoA + [Dihydrolipoyllysine-residue succinyltransferase] S-succinyldihydrolipoyllysine (R02570, EC 2.3.1.61). Catalysed by 2-oxoglutarate dehydrogenase E2 component (dihydrolipoamide succinyltransferase): sucB.
  (R)-Lipoate => Lipoyl-AMP. ATP + (R)-Lipoate <=> Diphosphate + Lipoyl-AMP (R07770, EC 6.3.1.20). Catalysed by lipoate---protein ligase: lplA (I41_52910).
  Octanoic acid => [Lipoyl-carrier protein E2]-N6-octanoyl-L-lysine. ATP + Octanoic acid + Lipoyl-carrier protein E2 <=> [Lipoyl-carrier protein E2]-N6-octanoyl-L-lysine + AMP + Diphosphate (R12429, EC 6.3.1.20). Catalysed by lipoate---protein ligase: lplA.
  (R)-Lipoate => Lipoylprotein. ATP + (R)-Lipoate + Glycine cleavage system H <=> Lipoylprotein + AMP + Diphosphate (R12433, EC 6.3.1.20). Catalysed by lipoate---protein ligase: lplA.
  Dihydrolipoate => Dihydrolipoyl-AMP. ATP + Dihydrolipoate <=> Dihydrolipoyl-AMP + Diphosphate (R12434). Catalysed by lipoate---protein ligase: lplA.
  (R)-Lipoate => Enzyme N6-(lipoyl)lysine. ATP + (R)-Lipoate + Lipoyl-carrier protein E2 <=> Enzyme N6-(lipoyl)lysine + AMP + Diphosphate (R12449, EC 6.3.1.20). Catalysed by lipoate---protein ligase: lplA.

The pathway described above: Lipoic acid metabolism - Lacipirellula limnantheis
KEGG pathway llh00785
Class: Metabolism > Metabolism of cofactors and vitamins

Modules complete in this genome:
  Glycine cleavage system (M00621)
  Pyruvate oxidation, pyruvate => acetyl-CoA (M00307)
